Myo-inositol degradation into D-glucuronate in Coptotermes formosanus

Class: Polyol metabolism. Proteins placed by automatic annotation (unreviewed entries).

Sub-pathway: D-glucuronate from myo-inositol
Step 1 of 1: inositol oxygenase (EC 1.13.99.1). Genes: Cfor_09017 (A0A6L2Q7P4)
  myo-inositol + O2 = D-glucuronate + H2O + H(+) [RHEA:23696]
